# Vesicle trafficking > ER export trafficking > protein cargo receptor activities > P24 GPI-anchor protein cargo receptor complex > component p24-delta

Organism: Gossypium hirsutum
Source: MapMan bin assignment (PLAZA 5.0)

Genes assigned to this bin (18):
- Gohir.A03G102350
- Gohir.A04G127200
- Gohir.A05G305400
- Gohir.A05G368600
- Gohir.A06G043100
- Gohir.A09G013600
- Gohir.A12G031800
- Gohir.A13G085200
- Gohir.A13G175150
- Gohir.D02G127200
- Gohir.D04G046700
- Gohir.D04G172000
- Gohir.D05G305300
- Gohir.D06G043900
- Gohir.D09G012200
- Gohir.D12G040500
- Gohir.D13G077800
- Gohir.D13G181100

Identifier: 22.1.2.1.2
Parent bin: Vesicle trafficking > ER export trafficking > protein cargo receptor activities > P24 GPI-anchor protein cargo receptor complex
